Ubiquinone and other terpenoid-quinone biosynthesis - Candidatus Thiothrix singaporensis
KEGG pathway this00130
Organism: Candidatus Thiothrix singaporensis (Prokaryotes > Bacteria > other Gammaproteobacteria > Thiothrix)
Projected from a reference pathway through KEGG orthologs, so not all of it need apply to this organism.
Class: Metabolism > Metabolism of cofactors and vitamins

Ubiquinone (UQ), also called coenzyme Q, and plastoquinone (PQ) are electron carriers in oxidative phosphorylation and photosynthesis, respectively. The quinoid nucleus of ubiquinone is derived from the shikimate pathway; 4-hydroxybenzoate is directly formed from chorismate in bacteria, while it can be formed from either chorismate or tyrosine in yeast. The following biosynthesis of terpenoid moiety involves reactions of prenylation, decarboxylation, and three hydroxylations alternating with three methylations. The order of these reactions are somewhat different between bacteria and yeast. Phylloquinone (vitamin K1), menaquinone (vitamin K2), and tocopherol (vitamin E) are fat-soluble vitamins. Phylloquinone is a compound present in all photosynthetic plants serving as a cofactor for photosystem I-mediated electron transport. Menaquinone is an obligatory component of the electron-transfer pathway in bacteria.

## Ubiquinone biosynthesis, prokaryotes, chorismate (+ polyprenyl-PP) => ubiquinol (module M00117, partly present)
(1) Chorismate <=> 4-Hydroxybenzoate. 4-Hydroxybenzoate + Pyruvate <=> Chorismate (R01302, EC 4.1.3.40). Catalysed by chorismate lyase / 3-hydroxybenzoate synthase: HZT40_23025.
(2) 4-Hydroxybenzoate + all-trans-Polyprenyl diphosphate => 4-Hydroxy-3-polyprenylbenzoate. all-trans-Polyprenyl diphosphate + 4-Hydroxybenzoate <=> 4-Hydroxy-3-polyprenylbenzoate + Diphosphate (R05000, EC 2.5.1.39). Catalysed by 4-hydroxybenzoate polyprenyltransferase: ubiA (HZT40_18880).
(3) 4-Hydroxy-3-polyprenylbenzoate => 2-Polyprenylphenol. 2-Polyprenylphenol + CO2 <=> 4-Hydroxy-3-polyprenylbenzoate (R04985, EC 4.1.1.98). Catalysed by 4-hydroxy-3-polyprenylbenzoate decarboxylase: ubiD (HZT40_15740); flavin prenyltransferase: HZT40_11625.
(4) 2-Polyprenylphenol => 2-Polyprenyl-6-hydroxyphenol. 2-Polyprenylphenol + NADPH + H+ + Oxygen <=> 2-Polyprenyl-6-hydroxyphenol + NADP+ + H2O (R08768, EC 1.14.13.240). Catalysed by 2-polyprenylphenol 6-hydroxylase: HZT40_16685.
(5) 2-Polyprenyl-6-hydroxyphenol => 2-Polyprenyl-6-methoxyphenol. Reaction R08769. No gene is listed for this step.
(6) 2-Polyprenyl-6-methoxyphenol => 2-Methoxy-6-all-trans-polyprenyl-1,4-benzoquinol. 2-Polyprenyl-6-methoxyphenol + Oxygen <=> 2-Methoxy-6-all-trans-polyprenyl-1,4-benzoquinol + H2O (R12658, EC 1.14.13.-). Catalysed by 2-octaprenyl-6-methoxyphenol hydroxylase: ubiH (HZT40_10685).
(7) 2-Methoxy-6-all-trans-polyprenyl-1,4-benzoquinol => 5-Methoxy-2-methyl-3-(all-trans-polyprenyl)benzene-1,4-diol. Reaction R09737. No gene is listed for this step.
(8) 5-Methoxy-2-methyl-3-(all-trans-polyprenyl)benzene-1,4-diol => 3-Demethylubiquinol. 5-Methoxy-2-methyl-3-(all-trans-polyprenyl)benzene-1,4-diol + Reduced acceptor + Oxygen <=> 3-Demethylubiquinol + Acceptor + H2O (R12067, EC 1.14.99.60). Catalysed by 3-demethoxyubiquinol 3-hydroxylase: coq7 (HZT40_17225).
(9) 3-Demethylubiquinol => Ubiquinol. Reaction R12657. No gene is listed for this step.

## Further reactions
- 1,4-Dihydroxy-2-naphthoate + all-trans-Polyprenyl diphosphate => Demethylmenaquinol. all-trans-Polyprenyl diphosphate + 1,4-Dihydroxy-2-naphthoate <=> Demethylmenaquinol + Diphosphate + CO2 (R10757, EC 2.5.1.74). Catalysed by 1,4-dihydroxy-2-naphthoate polyprenyltransferase: HZT40_15735.
- Phylloquinone => Phylloquinol. Phylloquinone + NADH + H+ <=> Phylloquinol + NAD+ (R03816, EC 1.6.5.2). Catalysed by NAD(P)H dehydrogenase (quinone): wrbA (HZT40_05255).
- Links 2-Polyprenyl-3-methyl-6-methoxy-1,4-benzoquinone and 2-Polyprenyl-3-methyl-5-hydroxy-6-methoxy-1,4-benzoquinone. 2-Polyprenyl-3-methyl-6-methoxy-1,4-benzoquinone + Reduced acceptor + Oxygen <=> 2-Polyprenyl-3-methyl-5-hydroxy-6-methoxy-1,4-benzoquinone + Acceptor + H2O (R08775, EC 1.14.13.-). Catalysed by 3-demethoxyubiquinol 3-hydroxylase: coq7.
- Menaquinone => Menaquinol. Menaquinone + H+ + NADH <=> Menaquinol + NAD+ (R02964, EC 1.6.5.2). Catalysed by NAD(P)H dehydrogenase (quinone): wrbA.
- 2-Polyprenyl-6-methoxyphenol + Oxygen <=> 2-Polyprenyl-6-methoxy-1,4-benzoquinone + H2O (R08773, EC 1.14.13.-). Catalysed by 2-octaprenyl-6-methoxyphenol hydroxylase: ubiH.

## Compounds on the reference map, across all species
L-Tyrosine; 4-Hydroxybenzoate; p-Coumaroyl-CoA; Chorismate; Geranyl diphosphate; Geranylgeranyl diphosphate; Ubiquinol; trans-Cinnamate; Homogentisate; 4-Coumarate; Menaquinone; Isochorismate; 3-(4-Hydroxyphenyl)pyruvate; Phylloquinone; alpha-Tocopherol; gamma-Tocopherol; 2-Succinylbenzoate; 4-Hydroxybenzoyl-CoA; 2-Succinylbenzoyl-CoA; Phylloquinol; 1,4-Dihydroxy-2-naphthoate; (R)-3-(4-Hydroxyphenyl)lactate; 4-(beta-D-Glucosyloxy)benzoate; all-trans-Nonaprenyl diphosphate; Phytyl diphosphate; 2-Polyprenylphenol; (1R,6R)-6-Hydroxy-2-succinylcyclohexa-2,4-diene-1-carboxylate; Menaquinol; all-trans-Polyprenyl diphosphate; 4-Hydroxy-3-polyprenylbenzoate; Vitamin K1 epoxide; Spirodilactone; Geranylhydroquinone; 2-Phytyl-1,4-naphthoquinone; delta-Tocopherol; beta-Tocopherol; alpha-Tocotrienol; beta-Tocotrienol; gamma-Tocotrienol; delta-Tocotrienol; 1,4-Dihydroxy-2-naphthoyl-CoA; 2-Methyl-6-phytylquinol; 2,3-Dimethyl-5-phytylquinol; 2-Succinyl-5-enolpyruvyl-6-hydroxy-3-cyclohexene-1-carboxylate; Plastoquinol-9; Futalosine; Dehypoxanthine futalosine; Cyclic dehypoxanthine futalosine; 1,4-Dihydroxy-6-naphthoate; Shikonin; 2-Polyprenyl-6-hydroxyphenol; 2-Polyprenyl-6-methoxyphenol; 3,4-Dihydroxy-5-polyprenylbenzoate; 3-Methoxy-4-hydroxy-5-polyprenylbenzoate; 2-Methyl-6-solanyl-1,4-benzoquinol; Geranyl-hydroxybenzoate; 3''-Hydroxy-geranylhydroquinone; Deoxyshikonin; Dihydroechinofuran; Dihydroshikonofuran; Demethylmenaquinol; 2-Methoxy-6-all-trans-polyprenyl-1,4-benzoquinol; 5-Methoxy-2-methyl-3-(all-trans-polyprenyl)benzene-1,4-diol; 2,3-Epoxymenaquinone; 6-Geranylgeranyl-2-methylbenzene-1,4-diol; 6-Geranylgeranyl-2,3-dimethylbenzene-1,4-diol; 3-[(1-Carboxyvinyl)oxy]benzoate; 6-Amino-6-deoxyfutalosine; Demethylphylloquinol; 3-Demethylubiquinol; 2-Carboxy-1,4-naphthoquinone

## Related pathways
- Oxidative phosphorylation; Phenylalanine, tyrosine and tryptophan biosynthesis; Terpenoid backbone biosynthesis
